UDP-alpha-D-xylose biosynthesis in Chlorogloeopsis fritschii PCC 6912

Class: Nucleotide-sugar biosynthesis. Proteins placed by automatic annotation (unreviewed entries).

Other members. Genes: rfbB (PCC6912_07820, A0A433NQ70)
